Carbohydrate-active enzymes of one genome, by CAZy family (locus or protein name [GenBank protein]).
GlycosylTransferases (GT) in 3 proteins

GT2 (3): ACQRBA_01640 [XTL54928.1]; ACQRBA_03835 [XTL54512.1]; ACQRBA_04150 [XTL54568.1]

Name of this entry: Mycoplasmopsis bovis AMSJ17.